L-methionine biosynthesis via de novo pathway in Streptomyces morookaense

Class: Amino-acid biosynthesis. Proteins placed by automatic annotation (unreviewed entries).

Sub-pathway: L-homoserine from L-aspartate
Step 1 of 3: aspartate kinase (EC 2.7.2.4). Genes: HG542_09070 (A0A7Y7B2Q7), HG542_09025 (A0A7Y7E6X3), HG542_25265 (A0A7Y7E9C8)
  L-aspartate + ATP = 4-phospho-L-aspartate + ADP [RHEA:23776]
Step 2 of 3: aspartate-semialdehyde dehydrogenase (EC 1.2.1.11). Genes: asd (HG542_13175, A0A7Y7E7T8), HG542_25260 (A0A7Y7E9Y3)
  L-aspartate 4-semialdehyde + phosphate + NADP(+) = 4-phospho-L-aspartate + NADPH + H(+) [RHEA:24284]
Step 3 of 3: homoserine dehydrogenase (EC 1.1.1.3). Genes: HG542_24760 (A0A7Y7B886)
  L-homoserine + NAD(+) = L-aspartate 4-semialdehyde + NADH + H(+) [RHEA:15757]
  L-homoserine + NADP(+) = L-aspartate 4-semialdehyde + NADPH + H(+) [RHEA:15761]

Sub-pathway: L-methionine from L-homocysteine (MetE route)
Step 1 of 1: 5-methyltetrahydropteroyltriglutamate--homocysteine S-methyltransferase (EC 2.1.1.14). Genes: metE (HG542_25560, A0A7Y7B8M1)
  5-methyltetrahydropteroyltri-L-glutamate + L-homocysteine = tetrahydropteroyltri-L-glutamate + L-methionine [RHEA:21196]

Sub-pathway: L-methionine from L-homocysteine (MetH route)
Step 1 of 1: methionine synthase (EC 2.1.1.13). Genes: metH (HG542_11805, A0A7Y7B3H5)
  (6S)-5-methyl-5,6,7,8-tetrahydrofolate + L-homocysteine = (6S)-5,6,7,8-tetrahydrofolate + L-methionine [RHEA:11172]
